HIVEP3: predicted functional interactions
Reactome functional interaction network. Organism: Homo sapiens.

HIVEP3 has a predicted functional interaction (classifier score) with JUN (0.91), KLF13 (0.89), ZBTB43 (0.88), ZNF142 (0.89), ZNF208 (0.89), ZNF287 (0.89), ZNF296 (0.89), ZNF343 (0.89), ZNF524 (0.89), ZNF560 (0.89), ZNF721 (0.89), ZNF785 (0.89), ZSCAN2 (0.89).